# Carbohydrate metabolism > nucleotide sugar biosynthesis > nucleotide rhamnose biosynthesis > UDP-L-rhamnose synthase (RHM)

Organism: Physcomitrium patens
Source: MapMan bin assignment (MapMan store resource 542)

Genes assigned to this bin (4):
pp3c6_15170v3.1, pp3c25_5230v3.1, pp3c5_10340v3.1, pp3c16_7970v3.1

Identifier: 3.13.6.1
Parent bin: Carbohydrate metabolism > nucleotide sugar biosynthesis > nucleotide rhamnose biosynthesis
